L-lysine biosynthesis via DAP pathway in Allochromatium vinosum DSM 180

Class: Amino-acid biosynthesis. Proteins placed by automatic annotation (unreviewed entries).

Sub-pathway: (S)-tetrahydrodipicolinate from L-aspartate
Step 1 of 4: aspartate kinase (EC 2.7.2.4). Genes: Alvin_1101 (D3RRY6)
  L-aspartate + ATP = 4-phospho-L-aspartate + ADP [RHEA:23776]
Step 2 of 4: aspartate-semialdehyde dehydrogenase (EC 1.2.1.11). Genes: asd (Alvin_1605, D3RTM9)
  L-aspartate 4-semialdehyde + phosphate + NADP(+) = 4-phospho-L-aspartate + NADPH + H(+) [RHEA:24284]
Step 3 of 4: 4-hydroxy-tetrahydrodipicolinate synthase (EC 4.3.3.7). Genes: dapA (Alvin_2411, D3RNG1)
  L-aspartate 4-semialdehyde + pyruvate = (2S,4S)-4-hydroxy-2,3,4,5-tetrahydrodipicolinate + H2O + H(+) [RHEA:34171]
Step 4 of 4: 4-hydroxy-tetrahydrodipicolinate reductase (EC 1.17.1.8). Genes: dapB (Alvin_1851, D3RUB7)
  (S)-2,3,4,5-tetrahydrodipicolinate + NADP(+) + H2O = (2S,4S)-4-hydroxy-2,3,4,5-tetrahydrodipicolinate + NADPH + H(+) [RHEA:35331]
  (S)-2,3,4,5-tetrahydrodipicolinate + NAD(+) + H2O = (2S,4S)-4-hydroxy-2,3,4,5-tetrahydrodipicolinate + NADH + H(+) [RHEA:35323]

Sub-pathway: LL-2,6-diaminopimelate from (S)-tetrahydrodipicolinate (succinylase route)
Step 1 of 3: 2,3,4,5-tetrahydropyridine-2,6-dicarboxylate N-succinyltransferase (EC 2.3.1.117). Genes: dapD (Alvin_0411, D3RN86)
  (S)-2,3,4,5-tetrahydrodipicolinate + succinyl-CoA + H2O = (S)-2-succinylamino-6-oxoheptanedioate + CoA [RHEA:17325]
Step 3 of 3: succinyl-diaminopimelate desuccinylase (EC 3.5.1.18). Genes: dapE (Alvin_0412, D3RN87)
  N-succinyl-(2S,6S)-2,6-diaminopimelate + H2O = (2S,6S)-2,6-diaminopimelate + succinate [RHEA:22608]

Sub-pathway: DL-2,6-diaminopimelate from LL-2,6-diaminopimelate
Step 1 of 1: diaminopimelate epimerase (EC 5.1.1.7). Genes: dapF (Alvin_2089, D3RV79)
  (2S,6S)-2,6-diaminopimelate = meso-2,6-diaminopimelate [RHEA:15393]

Sub-pathway: L-lysine from DL-2,6-diaminopimelate
Step 1 of 1: diaminopimelate decarboxylase (EC 4.1.1.20). Genes: lysA (Alvin_2087, D3RV77)
  meso-2,6-diaminopimelate + H(+) = L-lysine + CO2 [RHEA:15101]
